Organism: Halomonas urumqiensis. Proteins placed by automatic annotation (unreviewed entries).

Sub-pathway: prephenate from chorismate
Step 1 of 1: chorismate mutase (EC 5.4.99.5); prephenate dehydratase (EC 4.2.1.51). Genes: C1H70_01820 (A0A2N7UPW0)
  chorismate = prephenate [RHEA:13897]
  prephenate + H(+) = 3-phenylpyruvate + CO2 + H2O [RHEA:21648]

Pathway: prephenate biosynthesis (metabolic intermediate biosynthesis) in Halomonas urumqiensis.
